One subsystem of 16bestgem Nannochloropsis gaditana, a genome-scale metabolic model of Microchloropsis gaditana: 3 reactions and 7 genes.

- 3-(4-hydroxyphenyl)pyruvate + dioxygen -> CO2 + homogentisate in the cytosol. 4-hydroxyphenylpyruvate dioxygenase, encoded by (Naga_100291g3 and Naga_100113g9) or (Naga_100888g2 and Naga_100791g1) or (Naga_100888g2) or (Naga_100113g9) or (Naga_100291g3).
- all-trans-nonaprenyl diphosphate + homogentisate + H+ -> 2-methyl-6-all-trans-nonaprenyl-1,4-benzoquinol + CO2 + diphosphate in the cytosol. all-trans-nonaprenyl-diphosphate:homogentisate nonaprenyltransferase(decarboxylating), encoded by Naga_100225g6.
- S-adenosyl-L-methionine + 2-methyl-6-all-trans-nonaprenyl-1,4-benzoquinol -> plastoquinol-9 + S-adenosyl-L-homocysteine + H+ in the cytosol. RXN-2762, encoded by (Naga_100005g102) or (Naga_100011g41).

Genes: Naga_100291g3, Naga_100113g9, Naga_100888g2, Naga_100791g1, Naga_100225g6, Naga_100005g102, Naga_100011g41

Subsystem: plastoquinol-9 biosynthesis I